Hypericibacter-adhaerens (paromita98/RECONSTRUCTION-OF-GENOME-SCALE-METABOLIC-MODEL): TCA cycle VIII (Chlamydia)
Organism: Hypericibacter adhaerens
17 reactions and 11 genes.

- NAD + L-Malate ⇌ H+ + NADH + Oxaloacetate in the cytosol. (S)-malate:NAD+ oxidoreductase (EC 1.1.1.37), encoded by NZ_CP042582_1_4872494_4873447 or NZ_CP042582_1_5237069_5236122.
- 2-Oxoglutarate + L-Aspartate ⇌ L-Glutamate + Oxaloacetate in the cytosol. L-Aspartate:2-oxoglutarate aminotransferase (EC 2.6.1.1), encoded by NZ_CP042582_1_1110880_1112058 or NZ_CP042582_1_1936858_1938024 or NZ_CP042582_1_2632796_2633956.
- 2-Oxoglutarate + L-Phenylalanine ⇌ L-Glutamate + Phenylpyruvate in the cytosol. L-Phenylalanine:2-oxoglutarate aminotransferase (EC 2.6.1.1, 2.6.1.57, 2.6.1.27), encoded by NZ_CP042582_1_1110883_1112049 or NZ_CP042582_1_1936858_1938024 or NZ_CP042582_1_2632796_2633956.
- 2-Oxoglutarate + L-Tyrosine ⇌ L-Glutamate + p-hydroxyphenylpyruvate in the cytosol. L-Tyrosine:2-oxoglutarate aminotransferase (EC 2.6.1.1), encoded by NZ_CP042582_1_1110880_1112058 or NZ_CP042582_1_1936858_1938024 or NZ_CP042582_1_2632796_2633956.
- 2-Oxoglutarate + L-Cysteine ⇌ L-Glutamate + Mercaptopyruvate in the cytosol. L-Cysteine:2-oxoglutarate aminotransferase (EC 2.6.1.1), encoded by NZ_CP042582_1_1110880_1112058 or NZ_CP042582_1_1936858_1938024 or NZ_CP042582_1_2632796_2633956.
- 2-Oxoglutarate + L-Cysteate ⇌ L-Glutamate + 3-Sulfopyruvate in the cytosol. L-Cysteate:2-oxoglutarate aminotransferase (EC 2.6.1.1), encoded by NZ_CP042582_1_1110880_1112058 or NZ_CP042582_1_1936858_1938024 or NZ_CP042582_1_2632796_2633956.
- 2-Oxoglutarate + 3-Sulfinoalanine ⇌ L-Glutamate + 3-Sulfinopyruvate in the cytosol. 3-Sulfino-L-alanine:2-oxoglutarate aminotransferase (EC 2.6.1.1), encoded by NZ_CP042582_1_1110880_1112058 or NZ_CP042582_1_1936858_1938024 or NZ_CP042582_1_2632796_2633956.
- 2-Oxoglutarate + (2S,4R)-2-amino-4-hydroxypentanedioate ⇌ L-Glutamate + (2R)-2-hydroxy-4-oxopentanedioate in the cytosol. L-erythro-4-Hydroxyglutamate:2-oxoglutarate aminotransferase (EC 2.6.1.1), encoded by NZ_CP042582_1_1110880_1112058 or NZ_CP042582_1_1936858_1938024 or NZ_CP042582_1_2632796_2633956.
- L-Malate ⇌ H2O + Fumarate in the cytosol. (S)-malate hydro-lyase (fumarate-forming) (EC 4.2.1.2), encoded by NZ_CP042582_1_1360981_1359605.
- Fumarate + Menaquinol 8 → Succinate + Menaquinone 8 in the cytosol. fumarate reductase (EC 1.3.5.1), encoded by NZ_CP042582_1_5242369_5241689 or NZ_CP042582_1_5247734_5245953.
- ATP + CoA + Succinate ⇌ Phosphate + ADP + Succinyl-CoA in the cytosol. Succinate:CoA ligase (ADP-forming) (EC 6.2.1.5), encoded by NZ_CP042582_1_5234652_5233786 and NZ_CP042582_1_5235821_5234664.
- Succinate + Ubiquinone-8 → Fumarate + Ubiquinol-8 in the cytosol. fumarate reductase complex (i.e. FRD, involved in anaerobic respiration, repressed in aerobic respiration) (EC 1.3.5.1), encoded by NZ_CP042582_1_5242369_5241689 or NZ_CP042582_1_5247734_5245953.
- Fumarate + 2-Demethylmenaquinol 8 → Succinate + 2-Demethylmenaquinone 8 in the cytosol. fumarate reductase (EC 1.3.5.1), encoded by NZ_CP042582_1_5242369_5241689 or NZ_CP042582_1_5247734_5245953.
- Succinate + Ubiquinone-6 → Fumarate + Ubiquinol-6 in the cytosol. Succinic dehydrogenase (EC 1.3.5.1), encoded by NZ_CP042582_1_5242369_5241689 or NZ_CP042582_1_5247734_5245953.
- Fumarate [cytosol] + mql7 [extracellular space] ⇌ Succinate [cytosol] + Menaquinone 7 [extracellular space]. succinate dehydrogenase (menaquinol 7:0 proton) (EC 1.3.5.1), encoded by NZ_CP042582_1_5242369_5241689 or NZ_CP042582_1_5247734_5245953.
- Fumarate [cytosol] + methymenaquinol 7 [extracellular space] → Succinate [cytosol] + methylmenaquinone 7 [extracellular space]. succinate dehydrogenase (methylmenaquinol 7: 0proton) (EC 1.3.5.1), encoded by NZ_CP042582_1_5242369_5241689 or NZ_CP042582_1_5247734_5245953.
- H+ + ATP + CoA + Itaconate ⇌ Phosphate + ADP + Itaconyl-CoA in the cytosol. Itaconate:CoA ligase (ADP-forming) (EC 6.2.1.5), encoded by NZ_CP042582_1_5234652_5233786 and NZ_CP042582_1_5235821_5234664.